Organism: Solanum tuberosum
Source: MapMan bin assignment (PLAZA 5.0)

Glutamate family (34):
LOC102594541, LOC102578694, LOC107061051, PGSC0003DMG400021283, LOC102597587, PGSC0003DMG401026767, PGSC0003DMG400013675, LOC102589172, LOC102583061, LOC102589678, LOC102582143, LOC102598576, LOC102601048, PGSC0003DMG400022764, LOC102583191, PGSC0003DMG400017513, LOC102589347, LOC102578683, LOC102593772, PGSC0003DMG401025903, LOC102580346, LOC102591304, LOC102598178, LOC102581397, LOC102578660,
LOC102596102, LOC102590492, LOC102581388, LOC102583281, LOC102604045, PGSC0003DMG400028409, LOC102586102, LOC102596899, LOC102604705

Aspartate family (54):
PGSC0003DMG401011540, LOC102606211, LOC102591826, LOC102594516, TS, LOC102595769, LOC102582563, LOC102581931, LOC102601278, MS, LOC102601054, LOC102600638, LOC102589744, LOC102599891, PGSC0003DMG400029836, LOC102595762, LOC102599407, LOC102582048, CGS2, PGSC0003DMG400021425, LOC102595885, LOC102584425, LOC102599008, LOC102592458, LOC102598247,
LOC102603093, PGSC0003DMG400036103, PGSC0003DMG400028592, LOC102597847, LOC102605445, ARD, LOC102592345, LOC102594064, LOC102596625, LOC102600503, LOC102596204, LOC102602757, LOC102581296, LOC102581476, LOC102595383, LOC102601157, PGSC0003DMG400025134, LOC102577576, LOC102588440, PGSC0003DMG401005180, LOC102596301, PGSC0003DMG400017891, PGSC0003DMG400014663, LOC102593561, LOC102601472,
LOC102600060, BCAT1, LOC102592473, LOC102588606

Pyruvate family (21):
LOC102600503, LOC102603093, LOC102596097, LOC102601054, PGSC0003DMG400021425, LOC102594064, LOC102594516, LOC102595762, BCAT1, LOC102601609, PGSC0003DMG401011540, PGSC0003DMG401001552, LOC102602969, LOC102586564, LOC102602757, LOC102601418, LOC102606211, PGSC0003DMG402001552, LOC102588606, LOC102578565, LOC102595769

Serine family (14):
- LOC102577740 (cysteine synthase)
- LOC102580248 (D-3-phosphoglycerate dehydrogenase 3, chloroplastic-like)
- LOC102580488 (serine hydroxymethyltransferase 4)
- LOC102582524 (serine hydroxymethyltransferase 4-like)
- LOC102586509 (serine acetyltransferase 5)
- LOC102588117 (D-3-phosphoglycerate dehydrogenase 3, chloroplastic-like)
- LOC102590258 (serine acetyltransferase 2-like)
- LOC102591151 (D-3-phosphoglycerate dehydrogenase 1, chloroplastic-like)
- LOC102591400 (phosphoserine aminotransferase 2, chloroplastic)
- LOC102595199 (serine acetyltransferase 1, chloroplastic)
- LOC102603398 (serine hydroxymethyltransferase 7-like)
- LOC102604859 (phosphoserine phosphatase, chloroplastic)
- LOC102605877 (serine acetyltransferase 1, chloroplastic-like)
- PGSC0003DMG400023171

Shikimate family (35):
- LOC102579802 (arogenate dehydrogenase 2, chloroplastic-like)
- LOC102578356 (bifunctional 3-dehydroquinate dehydratase/shikimate dehydrogenase, chloroplastic-like)
- LOC102594419 (anthranilate synthase alpha subunit 1, chloroplastic-like)
- PGSC0003DMG400042196
- LOC102588810 (tryptophan synthase beta chain 1)
- LOC102601259 (bifunctional aspartate aminotransferase and glutamate/aspartate-prephenate aminotransferase)
- LOC102592296 (tryptophan synthase alpha chain)
- LOC102597995 (N-(5'-phosphoribosyl)anthranilate isomerase 1, chloroplastic-like)
- LOC102605098 (arogenate dehydrogenase 1, chloroplastic-like)
- LOC102595737 (anthranilate synthase alpha subunit 2, chloroplastic-like)
- LOC102585983 (probable inactive shikimate kinase like 1, chloroplastic)
- LOC102603629 (phospho-2-dehydro-3-deoxyheptonate aldolase 2, chloroplastic-like)
- PGSC0003DMG400025643
- LOC102599197 (chorismate mutase 1, chloroplastic)
- LOC102596235 (indole-3-glycerol phosphate synthase, chloroplastic-like)
- LOC102602486 (arogenate dehydratase/prephenate dehydratase 2, chloroplastic-like)
- PGSC0003DMG400026536
- LOC102578868 (tryptophan synthase beta chain 1-like)
- LOC102589491 (chorismate synthase 1, chloroplastic)
- LOC102592476 (phospho-2-dehydro-3-deoxyheptonate aldolase 2, chloroplastic-like)
- LOC102588219 (3-phosphoshikimate 1-carboxyvinyltransferase 2)
- LOC102598775 (3-dehydroquinate synthase, chloroplastic)
- LOC102591549 (anthranilate phosphoribosyltransferase, chloroplastic-like)
- LOC102600915 (3-phosphoshikimate 1-carboxyvinyltransferase, chloroplastic)
- LOC102580455 (chorismate synthase 2, chloroplastic)
- LOC102599157 (arogenate dehydratase/prephenate dehydratase 1, chloroplastic)
- SHKB (3-deoxy-D-arabino-heptulosonate 7-phosphate synthase)
- LOC102605317 (bifunctional 3-dehydroquinate dehydratase/shikimate dehydrogenase, chloroplastic-like)
- LOC102587991 (N-(5'-phosphoribosyl)anthranilate isomerase 1, chloroplastic-like)
- LOC102606053 (anthranilate phosphoribosyltransferase, chloroplastic-like)
- LOC102589786 (chorismate mutase 2)
- LOC102599370 (arogenate dehydratase/prephenate dehydratase 6, chloroplastic-like)
- SHKA (Phospho-2-dehydro-3-deoxyheptonate aldolase 1, chloroplastic)
- LOC102589179 (shikimate kinase, chloroplastic)
- LOC102587993 (arogenate dehydrogenase 2, chloroplastic-like)

MapMan bin: Amino acid metabolism > biosynthesis
Identifier: 4.1
Parent bin: Amino acid metabolism
Child terms with annotated genes: Amino acid metabolism > biosynthesis > glutamate family (34); Amino acid metabolism > biosynthesis > aspartate family (54); Amino acid metabolism > biosynthesis > pyruvate family (21); Amino acid metabolism > biosynthesis > serine family (14); Amino acid metabolism > biosynthesis > shikimate family (35)
